Glycerol degradation via glycerol kinase pathway in Neobacillus massiliamazoniensis

Class: Polyol metabolism. Proteins placed by automatic annotation (unreviewed entries).

Sub-pathway: sn-glycerol 3-phosphate from glycerol
Step 1 of 1: glycerol kinase (EC 2.7.1.30). Genes: glpK (BN000_03046, A0A0U1NYI5)
  glycerol + ATP = sn-glycerol 3-phosphate + ADP + H(+) [RHEA:21644]

Sub-pathway: glycerone phosphate from sn-glycerol 3-phosphate (anaerobic route)
Step 1 of 1: glycerol-3-phosphate dehydrogenase (EC 1.1.5.3). Genes: BN000_03049 (A0A0U1NZ39)
  a quinone + sn-glycerol 3-phosphate = dihydroxyacetone phosphate + a quinol [RHEA:18977]
